L-arginine biosynthesis in Salinimicrobium catena

Class: Amino-acid biosynthesis. Proteins placed by automatic annotation (unreviewed entries).

Sub-pathway: N(2)-acetyl-L-ornithine from L-glutamate
Step 2 of 4: acetylglutamate kinase (EC 2.7.2.8). Genes: argB (SAMN04488034_102261, A0A1H5LEZ5)
  N-acetyl-L-glutamate + ATP = N-acetyl-L-glutamyl 5-phosphate + ADP [RHEA:14629]
Step 3 of 4: N-acetyl-gamma-glutamyl-phosphate reductase (EC 1.2.1.38). Genes: argC (SAMN04488034_102258, A0A1H5LEM0)
  N-acetyl-L-glutamate 5-semialdehyde + phosphate + NADP(+) = N-acetyl-L-glutamyl 5-phosphate + NADPH + H(+) [RHEA:21588]

Sub-pathway: carbamoyl phosphate from bicarbonate
Step 1 of 1: carbamoyl-phosphate synthase (glutamine-hydrolyzing) (EC 6.3.5.5). Genes: carA (SAMN04488034_104179, A0A1H5NH91)
  hydrogencarbonate + L-glutamine + 2 ATP + H2O = carbamoyl phosphate + L-glutamate + 2 ADP + phosphate + 2 H(+) [RHEA:18633]
  L-glutamine + H2O = L-glutamate + NH4(+) [RHEA:15889]

Sub-pathway: L-arginine from L-ornithine and carbamoyl phosphate
Step 3 of 3: argininosuccinate lyase (EC 4.3.2.1). Genes: argH (SAMN04488034_102263, A0A1H5LF17)
  2-(N(omega)-L-arginino)succinate = fumarate + L-arginine [RHEA:24020]

Not placed at a step:
Member: N-succinylornithine carbamoyltransferase (EC 2.1.3.11). Genes: argF' (SAMN04488034_102260, A0A1H5LGQ4)
  N(2)-succinyl-L-ornithine + carbamoyl phosphate = N(2)-succinyl-L-citrulline + phosphate + H(+) [RHEA:25884]
Other members. Genes: SAMN04488034_102257 (A0A1H5LH06)
